Lipoprotein biosynthesis (signal peptide cleavage) in Runella aurantiaca

Class: Protein modification. Proteins placed by automatic annotation (unreviewed entries).

Other members. Genes: lspA (DVG78_14370, A0A369I6X6)
